Pathway: Limonene and pinene degradation - Mycobacterium florentinum
KEGG pathway mfj00903
Organism: Mycobacterium florentinum (Prokaryotes > Bacteria > Actinomycetota > Mycobacterium)
Derived from the reference map by orthology, which does not show that the pathway is active here.
Class: Metabolism > Metabolism of terpenoids and polyketides

Reactions
- (3S,6R)-6-Isopropenyl-3-methyl-2-oxo-oxepanone => (5R)-6-Hydroxy-5-isopropenyl-2-methylhexanoate. (3S,6R)-6-Isopropenyl-3-methyl-2-oxo-oxepanone + H2O <=> (5R)-6-Hydroxy-5-isopropenyl-2-methylhexanoate (R06391, EC 3.1.1.83). Catalysed by epsilon-lactone hydrolase: MFLOJ_14860, MFLOJ_25420, bah (MFLOJ_45320), mbtJ (MFLOJ_53250).
- (4R,7R)-4-Isopropenyl-7-methyl-2-oxo-oxepanone => (3R)-6-Hydroxy-3-isopropenyl-heptanoate. (4R,7R)-4-Isopropenyl-7-methyl-2-oxo-oxepanone + H2O <=> (3R)-6-Hydroxy-3-isopropenyl-heptanoate (R06390, EC 3.1.1.83). Catalysed by epsilon-lactone hydrolase: MFLOJ_14860, MFLOJ_25420, bah, mbtJ.
- Perillyl aldehyde => Perillic acid. Perillyl aldehyde + H2O + NAD+ <=> Perillic acid + NADH + H+ (R06366, EC 1.2.1.3). Catalysed by aldehyde dehydrogenase (NAD+): MFLOJ_04780, MFLOJ_30930, MFLOJ_32170, MFLOJ_32720, aldA (MFLOJ_41840), MFLOJ_43680, MFLOJ_47940, MFLOJ_48630, MFLOJ_51450, MFLOJ_55470, MFLOJ_56690, MFLOJ_56710.
- (3S,6S)-6-Isopropenyl-3-methyl-2-oxo-oxepanone => (5S)-6-Hydroxy-5-isopropenyl-2-methylhexanoate. (3S,6S)-6-Isopropenyl-3-methyl-2-oxo-oxepanone + H2O <=> (5S)-6-Hydroxy-5-isopropenyl-2-methylhexanoate (R06393, EC 3.1.1.83). Catalysed by epsilon-lactone hydrolase: MFLOJ_14860, MFLOJ_25420, bah, mbtJ.
- (4S,7R)-4-Isopropenyl-7-methyl-2-oxo-oxepanone => (3S)-6-Hydroxy-3-isopropenyl-heptanoate. (4S,7R)-4-Isopropenyl-7-methyl-2-oxo-oxepanone + H2O <=> (3S)-6-Hydroxy-3-isopropenyl-heptanoate (R06392, EC 3.1.1.83). Catalysed by epsilon-lactone hydrolase: MFLOJ_14860, MFLOJ_25420, bah, mbtJ.
- (R)-Limonene => Limonene-1,2-epoxide. (R)-Limonene + NADH + Oxygen + H+ <=> Limonene-1,2-epoxide + NAD+ + H2O (R06398, EC 1.14.13.107). Catalysed by limonene 1,2-monooxygenase: MFLOJ_05070, MFLOJ_40140.
- Limonene-1,2-epoxide => Limonene-1,2-diol. Limonene-1,2-epoxide + H2O <=> Limonene-1,2-diol (R05784, EC 3.3.2.8). Catalysed by limonene-1,2-epoxide hydrolase: MFLOJ_04160, MFLOJ_04800, MFLOJ_14520, MFLOJ_19150.
- (S)-Limonene => (4S)-Limonene-1,2-epoxide. (S)-Limonene + NADH + H+ + Oxygen <=> (4S)-Limonene-1,2-epoxide + NAD+ + H2O (R09385, EC 1.14.13.107). Catalysed by limonene 1,2-monooxygenase: MFLOJ_05070, MFLOJ_40140.
- (4S)-Limonene-1,2-epoxide => (1R,2R,4S)-Limonene-1,2-diol. (4S)-Limonene-1,2-epoxide + H2O <=> (1R,2R,4S)-Limonene-1,2-diol (R09387, EC 3.3.2.8). Catalysed by limonene-1,2-epoxide hydrolase: MFLOJ_04160, MFLOJ_04800, MFLOJ_14520, MFLOJ_19150.
- (S)-Limonene => (4S)-Limonene-1,2-epoxide. (S)-Limonene + NADPH + Oxygen + H+ <=> (4S)-Limonene-1,2-epoxide + NADP+ + H2O (R09389, EC 1.14.13.107). Catalysed by limonene 1,2-monooxygenase: MFLOJ_05070, MFLOJ_40140.
- (R)-Limonene => Limonene-1,2-epoxide. (R)-Limonene + NADPH + Oxygen + H+ <=> Limonene-1,2-epoxide + NADP+ + H2O (R09393, EC 1.14.13.107). Catalysed by limonene 1,2-monooxygenase: MFLOJ_05070, MFLOJ_40140.
